One subsystem of EMBL GEMs Bartonella washoensis Sb944nv, a genome-scale metabolic model of Bartonella washoensis Sb944nv: 24 reactions and 10 genes.
The model file names no subsystems; reactions are grouped by the subsystem or pathway that their identifiers have in BiGG, VMH, KEGG or MetaCyc, so a group may be only a fragment of its pathway.

1. Acetaldehyde reversible transport
   Acetaldehyde [extracellular space] ⇌ Acetaldehyde [cytosol]
   Genes: none (spontaneous)

2. 2 oxoglutarate reversible transport via symport
   2-Oxoglutarate [extracellular space] + H+ [extracellular space] ⇌ 2-Oxoglutarate [cytosol] + H+ [cytosol]
   Genes: WP_006923906.1

3. L alanine reversible transport via proton symport
   L-Alanine [extracellular space] + H+ [extracellular space] ⇌ L-Alanine [cytosol] + H+ [cytosol]
   Genes: WP_006923885.1

4. Butyrate transport via proton symport, reversible
   Butyrate (n-C4:0) [extracellular space] + H+ [extracellular space] ⇌ Butyrate (n-C4:0) [cytosol] + H+ [cytosol]

5. Benzoate transport (diffusion)
   Benzoate [extracellular space] ⇌ Benzoate [cytosol]
   Genes: none (spontaneous)

6. Choline transport via proton symport
   Choline [extracellular space] + H+ [extracellular space] ⇌ Choline [cytosol] + H+ [cytosol]

7. CO2 transporter via diffusion
   CO2 [extracellular space] ⇌ CO2 [cytosol]
   Genes: none (spontaneous)

8. Ethanol reversible transport
   Ethanol [extracellular space] ⇌ Ethanol [cytosol]

9. Glycolate transport via proton symport, reversible
   Glycolate [extracellular space] + H+ [extracellular space] ⇌ Glycolate [cytosol] + H+ [cytosol]

10. Glycine reversible transport via proton symport
   Glycine [extracellular space] + H+ [extracellular space] ⇌ Glycine [cytosol] + H+ [cytosol]
   Genes: WP_006923885.1

11. Guanosine transport in via proton symport
   Guanosine [extracellular space] + H+ [extracellular space] → Guanosine [cytosol] + H+ [cytosol]

12. H2O transport via diffusion
   H2O [extracellular space] ⇌ H2O [cytosol]
   Genes: none (spontaneous)

13. L-idonate transport via proton symport, reversible, EC 3.6.3
   H+ [extracellular space] + L-Idonate [extracellular space] ⇌ H+ [cytosol] + L-Idonate [cytosol]

14. Potassium reversible transport  via proton symport
   H+ [extracellular space] + Potassium [extracellular space] → H+ [cytosol] + Potassium [cytosol]
   Genes: WP_006924023.1

15. L lactate reversible transport via proton symport
   H+ [extracellular space] + L-Lactate [extracellular space] ⇌ H+ [cytosol] + L-Lactate [cytosol]

16. Sodium proton antiporter  HNA is 11
   Sodium [cytosol] + H+ [extracellular space] → H+ [cytosol] + Sodium [extracellular space]
   Genes: WP_006922979.1 or WP_006923627.1 or WP_006923628.1 or WP_006923630.1 or WP_006923632.1

17. Ammonia reversible transport
   Ammonium [extracellular space] ⇌ Ammonium [cytosol]
   Genes: none (spontaneous)

18. NMN permease
   NMN [extracellular space] → NMN [cytosol]

19. O2 transport  diffusion
   O2 [extracellular space] ⇌ O2 [cytosol]
   Genes: none (spontaneous)

20. Phosphate reversible transport via symport
   H+ [extracellular space] + Phosphate [extracellular space] ⇌ H+ [cytosol] + Phosphate [cytosol]

21. L proline reversible transport via proton symport
   H+ [extracellular space] + L-Proline [extracellular space] ⇌ H+ [cytosol] + L-Proline [cytosol]
   Genes: WP_006922937.1

22. SO4t4 2
   2 Sodium [extracellular space] + Sulfate [extracellular space] → 2 Sodium [cytosol] + Sulfate [cytosol]
   Genes: WP_006922981.1

23. Spermidine transport out via proton antiport
   Spermidine [cytosol] + H+ [extracellular space] → H+ [cytosol] + Spermidine [extracellular space]

24. L sorbose reversible transport
   L Sorbose [extracellular space] ⇌ L Sorbose [cytosol]

Subsystem: Transport, extracellular